Glyoxylate and dicarboxylate metabolism in Mycobacteroides saopaulense
Subsystem of 1578165.6 (emmamglass/ProbioticsAndWomensHealth), a genome-scale metabolic model of Mycobacteroides saopaulense. It holds 15 reactions and 36 genes.
The model file names no subsystems; reactions are grouped by the subsystem or pathway that their identifiers have in BiGG, VMH, KEGG or MetaCyc, so a group may be only a fragment of its pathway.
Identifiers like sct:SCAT_0269 are KEGG genes, often of other species, which seem to stand in for this genome's matching genes.

1. CAT, EC 1.11.1.21, 1.11.1.6
   2 H2O2 -> O2 + 2 H2O  (cytosol)
   Genes: sct:SCAT_0269 or smal:SMALA_7130 or msao:MYCSP_10330 or rsa:RSal33209_0845 or msao:MYCSP_07980

2. Phosphoglycolate Phosphatase, Glyoxysomal, EC 3.1.3.18
   2-Phosphoglycolate + H2O -> Glycolate + Phosphate  (cytosol)
   Genes: noz:DMB37_09515 or msao:MYCSP_08240 or cgy:CGLY_10085

3. Glycolate dehydrogenase (NAD), EC 1.1.1.26, 1.1.1.29, 1.1.99.14
   NAD + Glycolate <-> Glyoxalate + NADH + H+  (cytosol)
   Genes: mkn:MKAN_16900 or hpel:HZS54_15730

4. ICL, EC 4.1.3.1
   D-threo-Isocitric acid <-> Succinate + Glyoxalate  (cytosol)
   Genes: msao:MYCSP_19120

5. (S)-2-Hydroxy-Acid Oxidase, EC 1.1.3.15
   O2 + Glycolate -> H2O2 + Glyoxalate  (cytosol)
   Genes: msao:MYCSP_06190

6. Oxalate Decarboxylase, EC 4.1.1.2
   Oxalate + H+ -> CO2 + Formate  (cytosol)
   Genes: rpt:Rpal_1526 or msao:MYCSP_22205

7. Nad+ Oxidoreductase, EC 1.17.1.9, 1.2.1.2
   NAD + Formate -> NADH + CO2  (cytosol)
   Genes: msao:MYCSP_04225 or mrh:MycrhN_3750 or aau:AAur_1023 or rtr:RTCIAT899_CH16655 or msm:MSMEG_3521

8. Formyltetrahydrofolate Hydrolase, EC 3.5.1.10
   H2O + 10-Formyltetrahydrofolate <-> Formate + H+ + Tetrahydrofolate  (cytosol)
   Genes: msao:MYCSP_05745

9. Aminomethyltransferase, EC 1.4.4.2, 1.8.1.4, 2.1.2.10
   NAD + Glycine + Tetrahydrofolate <-> NADH + CO2 + NH3 + 5-10-Methylenetetrahydrofolate  (cytosol)
   Genes: cthm:CFE_2278 or vbh:CMV30_01960 or msao:MYCSP_08505 or nim:W01_10860 or msao:MYCSP_19305 or msao:MYCSP_10970 or ssan:NX02_15605 or msao:MYCSP_10945 or mmas:MYMAC_006077

10. (2S)-ethylmalonyl-CoA epimerase, EC 5.1.99.1
   Ethylmalonyl-CoA <-> (2R)-ethylmalonyl-CoA  (cytosol)
   Genes: pcaf:DSC91_002430 or exm:U719_02820 or msao:MYCSP_06490 or mmc:Mmcs_2857

11. tartrate dehydrogenase, EC 1.1.1.93
   Tartrate + NAD <-> Oxaloglycolate + NADH + H+  (cytosol)
   Genes: msao:MYCSP_20640

12. meso-Tartaric acid:NAD+ oxidoreductase, EC 1.1.1.93
   meso-Tartrate + NAD <-> NADH + H+ + Oxaloglycolate  (cytosol)
   Genes: msao:MYCSP_20640

13. (3R)-3-Hydroxybutanoyl-CoA hydro-lyase, EC 4.2.1.55
   (R)-3-Hydroxybutanoyl-CoA <-> H2O + Crotonyl-CoA  (cytosol)
   Genes: dwd:DSCW_55620

14. (R)-Glycerate:NADP+ oxidoreductase, EC 1.1.1.60
   NADP + Glycerate <-> Tartronate semialdehyde + NADPH + H+  (cytosol)
   Genes: mno:Mnod_8654

15. 2-Hydroxy-3-Oxopropionate Reductase, EC 1.1.1.60
   NAD + Glycerate <-> NADH + H+ + Tartronate semialdehyde  (cytosol)
   Genes: mno:Mnod_8654

Genes: sct:SCAT_0269, smal:SMALA_7130, msao:MYCSP_10330, rsa:RSal33209_0845, msao:MYCSP_07980, noz:DMB37_09515, msao:MYCSP_08240, cgy:CGLY_10085, rpt:Rpal_1526, msao:MYCSP_22205, pcaf:DSC91_002430, exm:U719_02820, msao:MYCSP_06490, mmc:Mmcs_2857, cthm:CFE_2278, vbh:CMV30_01960, msao:MYCSP_08505, nim:W01_10860, msao:MYCSP_19305, msao:MYCSP_10970, ssan:NX02_15605, msao:MYCSP_10945, mmas:MYMAC_006077, msao:MYCSP_04225, mrh:MycrhN_3750, aau:AAur_1023, rtr:RTCIAT899_CH16655, msm:MSMEG_3521, mkn:MKAN_16900, hpel:HZS54_15730, msao:MYCSP_20640, dwd:DSCW_55620, mno:Mnod_8654, msao:MYCSP_06190, msao:MYCSP_05745, msao:MYCSP_19120